Alternate Carbon Metabolism in Rhodococcus maanshanensis NBRC 100610
Subsystem of EMBL GEMs Rhodococcus maanshanensis NBRC 100610, a genome-scale metabolic model of Rhodococcus maanshanensis NBRC 100610. It holds 63 reactions and 67 genes.
The model file names no subsystems; reactions are grouped by the subsystem or pathway that their identifiers have in BiGG, VMH, KEGG or MetaCyc, so a group may be only a fragment of its pathway.

- H2O + 2-Hydroxyhepta-2-4-dienedioate → 2,4-Dihydroxyhept-2-enedioate in the cytosol. 2hh24dd hydratase, encoded by WP_072754103.1.
- 2,4-Dihydroxyhept-2-enedioate → Pyruvate + Succinic semialdehyde in the cytosol. 2,4-dihydroxyhept-2-ene-1,7-dioic acid aldolase (EC 4.1.2.52), no gene assigned.
- Methylisocitrate ⇌ Pyruvate + Succinate in the cytosol. Methylisocitrate lyase (EC 4.1.3.30), encoded by WP_027501253.1 or WP_072750133.1.
- 3-hydroxycinnamic acid + H+ + NADH + O2 → 2,3-dihydroxicinnamic acid + H2O + NAD+ in the cytosol. 3-hydroxycinnamate hydroxylase (EC 1.14.13.127), encoded by WP_072751320.1.
- 2,3-dihydroxicinnamic acid + O2 → H+ + 2-hydroxy-6-ketononatrienedioate in the cytosol. 2,3-dihydroxycinnamate 1,2-dioxygenase (EC 1.13.11.16), no gene assigned.
- H2O + 2-hydroxy-6-ketononatrienedioate → Fumarate + H+ + 2-Oxopent-4-enoate in the cytosol. 2-hydroxy-6-ketononotrienedioate hydrolase (EC 3.7.1.14), encoded by WP_072754084.1.
- H2O + 2-Oxopent-4-enoate → 4-Hydroxy-2-oxopentanoate in the cytosol. 2-oxopent-4-enoate hydratase (EC 4.2.1.80), encoded by WP_072751249.1 or WP_072753014.1 or WP_072754103.1.
- 4-Hydroxy-2-oxopentanoate → Acetaldehyde + Pyruvate in the cytosol. 4-hydroxy-2-oxopentanoate aldolase (EC 4.1.3.39), encoded by WP_072753016.1 or WP_072754088.1.
- Acetaldehyde + H2O + NAD+ → Acetate + 2 H+ + NADH in the cytosol. Aldehyde dehydrogenase (acetaldehyde, NAD) (EC 1.2.1.5), encoded by WP_072750926.1 or WP_072750945.1 or WP_072754370.1 or WP_072754421.1 or (WP_072752723.1 and WP_072753094.1).
- Acetaldehyde + H2O + NADP+ → Acetate + 2 H+ + NADPH in the cytosol. Aldehyde dehydrogenase (acetaldehyde, NADP) (EC 1.2.1.5), encoded by WP_072750945.1.
- 3-(3-hydroxy-phenyl)propionate + H+ + NADH + O2 → 3-(2,3-Dihydroxyphenyl)propanoate + H2O + NAD+ in the cytosol. 3-(3-hydroxy-phenyl)propionate hydroxylase (EC 1.14.13.127), encoded by WP_072751320.1.
- 3-(2,3-Dihydroxyphenyl)propanoate + O2 → H+ + 2-Hydroxy-6-oxonona-2,4-diene-1,9-dioate in the cytosol. 2,3-dihydroxypheylpropionate 1,2-dioxygenase (EC 1.13.11.16), no gene assigned.
- H2O + 2-Hydroxy-6-oxonona-2,4-diene-1,9-dioate → H+ + 2-Oxopent-4-enoate + Succinate in the cytosol. 2-hydroxy-6-ketonona-2,4-dienedioic acid hydrolase (EC 3.7.1.14), encoded by WP_072754084.1.
- 5-Dehydro-D-gluconate + H+ + NADPH ⇌ D-Gluconate + NADP+ in the cytosol. 5-dehydro-D-gluconate reductase (EC 1.1.1.69), encoded by WP_072753229.1.
- Methanol + NAD+ ⇌ Formaldehyde + H+ + NADH in the cytosol. Alcohol dehydrogenase (methanol) (EC 1.1.1.244), encoded by WP_072751139.1.
- D-Glyceraldehyde + H+ + NADH ⇌ Glycerol + NAD+ in the cytosol. Alcohol dehydrogenase (glycerol) (EC 1.1.1.72), encoded by WP_072750925.1 or WP_072753924.1.
- ATP + Glycerol → ADP + Glycerol 3-phosphate + H+ in the cytosol. Glycerol kinase (EC 2.7.1.30), encoded by WP_072753109.1.
- H2O + NAD+ + Phenylacetaldehyde ⇌ 2 H+ + NADH + Phenylacetic acid in the cytosol. Aldehyde dehydrogenase (phenylacetaldehyde, NAD) (EC 1.2.1.5), encoded by WP_072751254.1.
- H2O + NADP+ + Propanal → 2 H+ + NADPH + Propionate (n-C3:0) in the cytosol. Aldehyde dehydrogenase (propanal, NADP), encoded by WP_072750945.1.
- ATP + CoA + Propionate (n-C3:0) → ADP + Phosphate + Propanoyl-CoA in the cytosol. Acetate-CoA ligase (ADP-forming) (EC 6.2.1.13), encoded by WP_072750916.1.
- H2O + Oxaloacetate + Propanoyl-CoA → 2-Methylcitrate + CoA + H+ in the cytosol. 2-methylcitrate synthase (EC 2.3.3.5), encoded by WP_072753189.1.
- 2-Methylcitrate → Cis-2-Methylaconitate + H2O in the cytosol. 2-methylcitrate dehydratase (EC 4.2.1.79), encoded by WP_072750132.1.
- Cis-2-Methylaconitate + H2O ⇌ Methylisocitrate in the cytosol. 2-methylisocitrate dehydratase (EC 4.2.1.99), no gene assigned.
- Butanal + H2O + NAD+ → Butyrate (n-C4:0) + 2 H+ + NADH in the cytosol. Aldehyde dehydrogenase (butanal, NAD), encoded by WP_072750926.1.
- L-Arginine + H2O → L-Citrulline + Ammonium in the cytosol. Arginine deiminase (EC 3.5.3.6), encoded by WP_072750050.1 or WP_072754228.1.
- H2O + 6pgg c → D-Glucose 6-phosphate + D-Glucose in the cytosol. 6-phospho-beta-glucosidase, encoded by WP_072751281.1.
- D-Glucose 1-phosphate ⇌ D-Glucose 6-phosphate in the cytosol. Phosphoglucomutase (EC 5.4.2.5), encoded by WP_072754161.1.
- D-Glucose 6-phosphate + UDPglucose → H+ + Alpha,alpha'-Trehalose 6-phosphate + UDP in the cytosol. Alpha,alpha-trehalose-phosphate synthase (UDP-forming) (EC 2.4.1.15), encoded by WP_083576849.1.
- H2O + Alpha,alpha'-Trehalose 6-phosphate → Phosphate + Trehalose in the cytosol. Trehalose-phosphatase (EC 3.1.3.12), encoded by WP_072754392.1.
- Trehalose ⇌ Maltose in the cytosol. Maltose trehalose isomerase (EC 5.4.99.16), no gene assigned.
- D-Glucose ⇌ D-Fructose in the cytosol. Xylose isomerase (EC 5.3.1.5), no gene assigned.
- H2O + Cyclic diguanosine monophosphate → H+ + 5-Phosphoguanylyl(3->5)guanosine in the cytosol. 3,5-cyclic-nucleotide phosphodiesterase, encoded by WP_037178455.1 or WP_072749506.1 or WP_072751710.1 or WP_072751711.1.
- D-tartrate → H2O + Oxaloacetate in the cytosol. D(-)-tartrate dehydratase (EC 4.2.1.81), encoded by WP_072749681.1.
- Formyl-CoA + Oxalate ⇌ Formate + Oxalyl-CoA in the cytosol. Formyl-CoA Transferase (EC 2.8.3.16), encoded by WP_072753188.1.
- ATP + D-Fructose 1-phosphate → ADP + D-Fructose 1,6-bisphosphate + H+ in the cytosol. Fructose-1-phosphate kinase (EC 2.7.1.56), encoded by WP_083576838.1.
- D-Glucosamine 6-phosphate + H2O → D-Fructose 6-phosphate + Ammonium in the cytosol. Glucosamine-6-phosphate deaminase (EC 3.5.99.6), encoded by WP_072751787.1.
- D-Mannose 6-phosphate ⇌ D-Fructose 6-phosphate in the cytosol. Mannose-6-phosphate isomerase (EC 5.3.1.8), encoded by WP_072752323.1.
- ATP + D-Galactose ⇌ ADP + Alpha-D-Galactose 1-phosphate + H+ in the cytosol. Galactokinase (EC 2.7.1.6), encoded by WP_083576746.1.
- Alpha-D-Galactose 1-phosphate + UDPglucose ⇌ D-Glucose 1-phosphate + UDPgalactose in the cytosol. UDPglucose--hexose-1-phosphate uridylyltransferase (EC 2.7.7.12), no gene assigned.
- Maltopentaose + Phosphate ⇌ D-Glucose 1-phosphate + Maltotetraose in the cytosol. Maltodextrin phosphorylase (maltopentaose) (EC 2.4.1.1), no gene assigned.
- Maltotetraose → Maltosyltrehalose in the cytosol. Maltooligosyltrehalose synthase (maltotetraose), no gene assigned.
- H2O + Maltosyltrehalose → Maltose + Trehalose in the cytosol. Maltooligosyltrehalose trehalohydrolase (maltosyltrehalose), no gene assigned.
- UDPglucose ⇌ UDPgalactose in the cytosol. UDPglucose 4-epimerase (EC 5.1.3.2), encoded by WP_072749485.1 or WP_072749498.1 or WP_072751846.1 or WP_072753639.1 or WP_072753961.1 or WP_083576542.1.
- H2O + Lactose → D-Galactose + D-Glucose in the periplasm. B-galactosidase (EC 3.2.1.23), no gene assigned.
- H2O + L-Lactaldehyde + NAD+ → 2 H+ + L-Lactate + NADH in the cytosol. Lactaldehyde dehydrogenase (EC 1.2.1.22), encoded by WP_072750925.1 or WP_072750926.1 or WP_072750945.1.
- H+ + L-Lactaldehyde + NADH ⇌ (S)-Propane-1,2-diol + NAD+ in the cytosol. Lacaldehyde reductase (S-propane-1,2-diol forming) (EC 1.1.1.77), no gene assigned.
- Succinyl-CoA → (R)-Methylmalonyl-CoA in the cytosol. Methylmalonyl-CoA mutase (EC 5.4.99.2), encoded by WP_072751951.1 and WP_072751953.1.
- (R)-Methylmalonyl-CoA ⇌ (S)-Methylmalonyl-CoA in the cytosol. Methylmalonyl-CoA epimerase (EC 5.1.99.1), encoded by WP_072753420.1 or WP_072753477.1.
- 2-Phosphoglycolate + H2O → Glycolate + Phosphate in the cytosol. Phosphoglycolate phosphatase (EC 3.1.3.18), encoded by WP_072750063.1 or WP_072750892.1 or WP_072752818.1 or WP_072753833.1.
- Glycolate + Ubiquinone-8 → Glyoxylate + Ubiquinol-8 in the cytosol. Glycolate oxidase, encoded by WP_072751853.1.
- Glycolate + Menaquinone 8 → Glyoxylate + Menaquinol 8 in the cytosol. Glycolate oxidase, encoded by WP_072751853.1.
- 2-Demethylmenaquinone 8 + Glycolate → 2-Demethylmenaquinol 8 + Glyoxylate in the cytosol. Glycolate oxidase, encoded by WP_072751853.1.
- D-Mannose 1-phosphate ⇌ D-Mannose 6-phosphate in the cytosol. Phosphomannomutase (EC 5.4.2.8), encoded by WP_072749993.1 or WP_072752319.1.
- H2O + D-Mannose 6-phosphate → D-Mannose + Phosphate in the cytosol. Mannose 6-phosphate phosphatase, encoded by WP_083576451.1.
- ATP + D-Mannose → ADP + H+ + D-Mannose 6-phosphate in the cytosol. Hexokinase (D-mannose:ATP) (EC 2.7.1.7), no gene assigned.
- 2-Deoxy-D-ribose 1-phosphate ⇌ 2-Deoxy-D-ribose 5-phosphate in the cytosol. Phosphopentomutase 2 (deoxyribose) (EC 5.4.2.7), no gene assigned.
- 2-Deoxy-D-ribose 5-phosphate → Acetaldehyde + Glyceraldehyde 3-phosphate in the cytosol. Deoxyribose-phosphate aldolase (EC 4.1.2.4), encoded by WP_072750366.1.
- H+ + NADH + O2 + Phenylpropanoate → Cis-3-(3-carboxyethyl)-3,5-cyclohexadiene-1,2-diol + NAD+ in the cytosol. Phenylpropanoate Dioxygenase (EC 1.14.12.19), encoded by WP_072751188.1 and WP_072751189.1 and WP_072751190.1 and WP_083576641.1.
- Cis-3-(3-carboxyethyl)-3,5-cyclohexadiene-1,2-diol + NAD+ → 3-(2,3-Dihydroxyphenyl)propanoate + H+ + NADH in the cytosol. 2,3-dihydroxyphenylpropionate dehydrogenase (EC 1.3.1.87), encoded by WP_072751197.1.
- ATP + D-Ribose → ADP + H+ + Alpha-D-Ribose 5-phosphate in the cytosol. Ribokinase (EC 2.7.1.15), encoded by WP_072751030.1.
- 2-Oxoglutarate + O2 + Taurine → Aminoacetaldehyde + CO2 + H+ + Sulfite + Succinate in the cytosol. Taurine dioxygenase (EC 1.14.11.17), encoded by WP_072754354.1.
- 2-Hydroxy-3-oxopropanoate + H+ + NADH ⇌ (R)-Glycerate + NAD+ in the cytosol. Tartronate semialdehyde reductase (EC 1.1.1.60), encoded by WP_083576764.1.
- (S)-3-Methyl-2-oxopentanoate + CoA + Ferredoxin (oxidized form 4:2) ⇌ CO2 + H+ + 2-Methylbutanoyl-CoA + Ferredoxin (reduced form 4:2) in the cytosol. 3-methyl-2-oxopentanoate dehydrogenase (ferredoxin), no gene assigned.